D-ribose degradation in Ursus maritimus

Class: Carbohydrate metabolism. Proteins placed by automatic annotation (unreviewed entries).

Sub-pathway: D-ribose 5-phosphate from beta-D-ribopyranose
Step 2 of 2: ribokinase (EC 2.7.1.15). Genes: RBKS (A0A384CUH6)
  D-ribose + ATP = D-ribose 5-phosphate + ADP + H(+) [RHEA:13697]
